L-histidine biosynthesis in Novosphingobium olei

Class: Amino-acid biosynthesis. Proteins placed by automatic annotation (unreviewed entries).

Sub-pathway: L-histidine from 5-phospho-alpha-D-ribose 1-diphosphate
Step 1 of 9: ATP phosphoribosyltransferase (EC 2.4.2.17). Genes: hisG (HHL27_05215, A0A7Y0G8H4)
  1-(5-phospho-beta-D-ribosyl)-ATP + diphosphate = 5-phospho-alpha-D-ribose 1-diphosphate + ATP [RHEA:18473]
Step 2 of 9: phosphoribosyl-ATP diphosphatase (EC 3.6.1.31). Genes: hisE (HHL27_03035, A0A7Y0G850)
  1-(5-phospho-beta-D-ribosyl)-ATP + H2O = 1-(5-phospho-beta-D-ribosyl)-5'-AMP + diphosphate + H(+) [RHEA:22828]
Step 3 of 9: phosphoribosyl-AMP cyclohydrolase (EC 3.5.4.19); phosphoribosyl-ATP diphosphatase (EC 3.6.1.31). Genes: hisI (HHL27_11475, A0A7Y0BQ66)
  1-(5-phospho-beta-D-ribosyl)-5'-AMP + H2O = 1-(5-phospho-beta-D-ribosyl)-5-[(5-phospho-beta-D-ribosylamino)methylideneamino]imidazole-4-carboxamide [RHEA:20049]
  1-(5-phospho-beta-D-ribosyl)-ATP + H2O = 1-(5-phospho-beta-D-ribosyl)-5'-AMP + diphosphate + H(+) [RHEA:22828]
Step 4 of 9: 1-(5-phosphoribosyl)-5-[(5-phosphoribosylamino)methylideneamino]imidazole-4-carboxamide isomerase (EC 5.3.1.16). Genes: hisA (HHL27_03025, A0A7Y0BLL5)
  1-(5-phospho-beta-D-ribosyl)-5-[(5-phospho-beta-D-ribosylamino)methylideneamino]imidazole-4-carboxamide = 5-[(5-phospho-1-deoxy-D-ribulos-1-ylimino)methylamino]-1-(5-phospho-beta-D-ribosyl)imidazole-4-carboxamide [RHEA:15469]
Step 5 of 9: imidazole glycerol-phosphate synthase (EC 4.3.2.10). Genes: hisF (HHL27_03030, A0A7Y0G896)
  5-[(5-phospho-1-deoxy-D-ribulos-1-ylimino)methylamino]-1-(5-phospho-beta-D-ribosyl)imidazole-4-carboxamide + L-glutamine = D-erythro-1-(imidazol-4-yl)glycerol 3-phosphate + 5-amino-1-(5-phospho-beta-D-ribosyl)imidazole-4-carboxamide + L-glutamate + H(+) [RHEA:24793]
Step 5 of 9: imidazole glycerol-phosphate synthase (EC 4.3.2.10); glutaminase (EC 3.5.1.2). Genes: hisH (HHL27_03015, A0A7Y0BLM5)
  5-[(5-phospho-1-deoxy-D-ribulos-1-ylimino)methylamino]-1-(5-phospho-beta-D-ribosyl)imidazole-4-carboxamide + L-glutamine = D-erythro-1-(imidazol-4-yl)glycerol 3-phosphate + 5-amino-1-(5-phospho-beta-D-ribosyl)imidazole-4-carboxamide + L-glutamate + H(+) [RHEA:24793]
  L-glutamine + H2O = L-glutamate + NH4(+) [RHEA:15889]
Step 6 of 9: imidazoleglycerol-phosphate dehydratase (EC 4.2.1.19). Genes: hisB (HHL27_03010, A0A7Y0BMU9)
  D-erythro-1-(imidazol-4-yl)glycerol 3-phosphate = 3-(imidazol-4-yl)-2-oxopropyl phosphate + H2O [RHEA:11040]
Step 7 of 9: histidinol-phosphate transaminase (EC 2.6.1.9). Genes: hisC (HHL27_16565, A0A7Y0BS38)
  L-histidinol phosphate + 2-oxoglutarate = 3-(imidazol-4-yl)-2-oxopropyl phosphate + L-glutamate [RHEA:23744]
Step 9 of 9: histidinol dehydrogenase (EC 1.1.1.23). Genes: hisD (HHL27_05210, A0A7Y0G8N3)
  L-histidinol + 2 NAD(+) + H2O = L-histidine + 2 NADH + 3 H(+) [RHEA:20641]
